Organism: Setaria viridis
Source: MapMan bin assignment (PLAZA 5.0)

Genes assigned to this bin (1):
- LOC117857265 (putative ATP synthase protein YMF19)

MapMan bin: Cellular respiration > oxidative phosphorylation > ATP synthase complex > membrane MF0 subcomplex > subunit A6L
Identifier: 2.4.6.1.6
Parent bin: Cellular respiration > oxidative phosphorylation > ATP synthase complex > membrane MF0 subcomplex
